Isoleucine Biosynthesis (SMP0399593, PW410593)

Organism: Hafnia alvei ATCC 51873
Category: Metabolite Pathway / Metabolic
Propagated by homology from SMP0000838

Summary
Isoleucine biosynthesis begins with L-threonine from the threonine biosynthesis pathway. L-threonine interacts with threonine dehydratase biosynthetic releasing water, a hydrogen ion and (2Z)-2-aminobut-2-enoate. The latter is isomerized into a 2-iminobutanoate which interacts with water and a hydrogen ion spontaneously, resulting in the release of ammonium and 2-ketobutyric acid. 2-ketobutyric acid reacts with pyruvic acid and hydrogen ions through an acetohydroxybutanoate synthase / acetolactate synthase 2 resulting in carbon dioxide and (S)-2-Aceto-2-hydroxybutanoic acid. (S)-2-Aceto-2-hydroxybutanoic acid is reduced by an NADPH driven acetohydroxy acid isomeroreductase releasing NADP and acetohydroxy acid isomeroreductase. The latter compound is dehydrated by a dihydroxy acid dehydratase resulting in 3-methyl-2-oxovaleric acid. This compound reacts in a reversible reaction with L-glutamic acid through a Branched-chain-amino-acid aminotransferase resulting in oxoglutaric acid and L-isoleucine. L-isoleucine can also be transported into the cytoplasm through two different methods: a branched chain amino acid ABC transporter or a branched chain amino acid transporter BrnQy.

Proteins
Acetolactate synthase isozyme 2 small subunit; Lipoate-protein ligase A; Dihydroxy-acid dehydratase; Aminodeoxychorismate lyase; High-affinity branched-chain amino acid transport ATP-binding protein livG; Flagellin

Genes in the diagram
HMPREF0454_00184, HMPREF0454_03416

Compounds and other labels in the diagram
 (2Z)-2-aminobut-2-enoate; (R) 2,3-Dihydroxy-3-methylvalerate; (S)-2-Aceto-2-hydroxybutanoic acid; 2-iminobutanoate; 2-Keto-3-methyl-valerate; 2-Ketobutyric acid; 3-Methyl-2-oxovaleric acid; Adenosine diphosphate; Adenosine triphosphate; Amino acid; Ammonium; Carbon dioxide; Hydrogen Ion; L-Glutamic acid; L-Isoleucine; L-Threonine; NADP; NADPH; Oxoglutaric acid; Phosphate; Protein; Pyruvic acid; Sodium; Water

Reactions among these elements
1.  (2Z)-2-aminobut-2-enoate => 2-iminobutanoate
2. 2-iminobutanoate + Water + Hydrogen Ion => Ammonium + 2-Ketobutyric acid
3. 3-Methyl-2-oxovaleric acid <=> 2-Keto-3-methyl-valerate